Organism: Eragrostis curvula
Source: MapMan bin assignment (PLAZA 5.0)

Genes assigned to this bin (1):
- EJB05_17283

MapMan bin: RNA biosynthesis > organelle machinery > RNA polymerase activities > plastid-encoded RNA polymerase (PEP) complex > regulatory co-factor components > component TAC7
Identifier: 15.6.1.2.3.2
Parent bin: RNA biosynthesis > organelle machinery > RNA polymerase activities > plastid-encoded RNA polymerase (PEP) complex > regulatory co-factor components
